Cell wall organisation > pectin > rhamnogalacturonan I > modification and degradation
Utricularia gibba, MapMan bin assignment (PLAZA 5.0)

Identifier: 21.3.2.2
Parent bin: Cell wall organisation > pectin > rhamnogalacturonan I
Child terms with annotated genes: Cell wall organisation > pectin > rhamnogalacturonan I > modification and degradation > rhamnogalacturonan-I galactose oxidase (RUBY) (3); Cell wall organisation > pectin > rhamnogalacturonan I > modification and degradation > beta-galactosidase (BGAL) (9); Cell wall organisation > pectin > rhamnogalacturonan I > modification and degradation > alpha-L-arabinofuranosidase activities (9); Cell wall organisation > pectin > rhamnogalacturonan I > modification and degradation > glycosyltransferase (MUCI70) (3)

Cell wall organisation > pectin > rhamnogalacturonan I > modification and degradation > rhamnogalacturonan-I galactose oxidase (RUBY) (3):
unitig_46.g17960 unitig_899.g15540 unitig_748.g7761

Cell wall organisation > pectin > rhamnogalacturonan I > modification and degradation > beta-galactosidase (BGAL) (9):
- unitig_0.g871
- unitig_21.g20832
- unitig_22.g6567
- unitig_26.g8930
- unitig_699.g19299
- unitig_8.g3245
- unitig_85.g27259
- unitig_88.g27592
- unitig_899.g14911

Cell wall organisation > pectin > rhamnogalacturonan I > modification and degradation > alpha-L-arabinofuranosidase activities (9):
unitig_0.g2062 unitig_21.g20670 unitig_26.g9587 unitig_37.g12775 unitig_46.g17999 unitig_46.g18438 unitig_62.g23625 unitig_744.g24412 unitig_748.g8710

Cell wall organisation > pectin > rhamnogalacturonan I > modification and degradation > glycosyltransferase (MUCI70) (3):
- unitig_21.g20219
- unitig_744.g24535
- unitig_749.g13525
